Folate biosynthesis - Arcobacter acticola
KEGG pathway paco00790
Organism: Arcobacter acticola (Prokaryotes > Bacteria > Campylobacterota > Arcobacter)
Genes are placed on KEGG's reference pathway by orthology. The organism may not use every step.
Class: Metabolism > Metabolism of cofactors and vitamins

PreQ1 biosynthesis, GTP => 7-Aminomethyl-7-deazaguanine (module M00988, complete in this genome)
1) GTP => Formamidopyrimidine nucleoside triphosphate. GTP + H2O <=> Formamidopyrimidine nucleoside triphosphate (R00428, EC 3.5.4.16). Catalysed by GTP cyclohydrolase IA: folE (AACT_2181); GTP cyclohydrolase I: AACT_2468.
2) Formamidopyrimidine nucleoside triphosphate => 2,5-Diaminopyrimidine nucleoside triphosphate. Formamidopyrimidine nucleoside triphosphate + H2O <=> 2,5-Diaminopyrimidine nucleoside triphosphate + Formate (R05046, EC 3.5.4.16). Catalysed by GTP cyclohydrolase IA: folE; GTP cyclohydrolase I: AACT_2468.
3) 2,5-Diaminopyrimidine nucleoside triphosphate <=> 2,5-Diamino-6-(5'-triphosphoryl-3',4'-trihydroxy-2'-oxopentyl)-amino-4-oxopyrimidine (R05048, EC 3.5.4.16). Catalysed by GTP cyclohydrolase IA: folE; GTP cyclohydrolase I: AACT_2468.
4) 2,5-Diamino-6-(5'-triphosphoryl-3',4'-trihydroxy-2'-oxopentyl)-amino-4-oxopyrimidine => 7,8-Dihydroneopterin 3'-triphosphate. 7,8-Dihydroneopterin 3'-triphosphate + H2O <=> 2,5-Diamino-6-(5'-triphosphoryl-3',4'-trihydroxy-2'-oxopentyl)-amino-4-oxopyrimidine (R04639, EC 3.5.4.16). Catalysed by GTP cyclohydrolase IA: folE; GTP cyclohydrolase I: AACT_2468.
5) 7,8-Dihydroneopterin 3'-triphosphate => 6-Carboxy-5,6,7,8-tetrahydropterin. 7,8-Dihydroneopterin 3'-triphosphate + H2O <=> 6-Carboxy-5,6,7,8-tetrahydropterin + Acetaldehyde + Triphosphate (R09959, EC 4.1.2.50). Catalysed by 6-pyruvoyltetrahydropterin/6-carboxytetrahydropterin synthase: queD (AACT_2659).
6) 6-Carboxy-5,6,7,8-tetrahydropterin => 7-Carboxy-7-carbaguanine. 6-Carboxy-5,6,7,8-tetrahydropterin <=> 7-Carboxy-7-carbaguanine + Ammonia (R10002, EC 4.3.99.3). Catalysed by 7-carboxy-7-deazaguanine synthase: queE (AACT_2660).
7) 7-Carboxy-7-carbaguanine => 7-Cyano-7-carbaguanine. 2 ATP + Ammonia + 7-Carboxy-7-carbaguanine <=> 2 AMP + 2 Diphosphate + 7-Cyano-7-carbaguanine (R09978, EC 6.3.4.20). Catalysed by 7-cyano-7-deazaguanine synthase: queC (AACT_2658).
8) 7-Cyano-7-carbaguanine => 7-Aminomethyl-7-carbaguanine. 7-Aminomethyl-7-carbaguanine + 2 NADP+ <=> 7-Cyano-7-carbaguanine + 2 NADPH + 2 H+ (R07605, EC 1.7.1.13). Catalysed by 7-cyano-7-deazaguanine reductase: queF (AACT_0005).

Molybdenum cofactor biosynthesis, GTP => molybdenum cofactor (module M00880, complete in this genome)
1) GTP => (8S)-3',8-Cyclo-7,8-dihydroguanosine 5'-triphosphate. GTP + S-Adenosyl-L-methionine + Reduced acceptor <=> (8S)-3',8-Cyclo-7,8-dihydroguanosine 5'-triphosphate + 5'-Deoxyadenosine + L-Methionine + Acceptor (R09394, EC 4.1.99.22). Catalysed by GTP 3',8-cyclase: moaA (AACT_0565).
2) (8S)-3',8-Cyclo-7,8-dihydroguanosine 5'-triphosphate => Precursor Z. (8S)-3',8-Cyclo-7,8-dihydroguanosine 5'-triphosphate + H2O <=> Precursor Z + Diphosphate (R11372, EC 4.6.1.17). Catalysed by cyclic pyranopterin monophosphate synthase: moaC (AACT_2924).
3) Precursor Z => Molybdopterin. Precursor Z + 2 Thiocarboxy-[sulfur-carrier protein] <=> Molybdopterin + 2 Sulfur-carrier protein (R09395, EC 2.8.1.12). Catalysed by molybdopterin synthase catalytic subunit: moaE (AACT_2551).
4) Molybdopterin => Adenylated molybdopterin. ATP + Molybdopterin <=> Diphosphate + Adenylated molybdopterin (R09726, EC 2.7.7.75). Catalysed by molybdopterin adenylyltransferase: mogA (AACT_1750).
5) Adenylated molybdopterin => Molybdoenzyme molybdenum cofactor. Adenylated molybdopterin + Molybdate <=> Molybdoenzyme molybdenum cofactor + AMP + H2O (R09735, EC 2.10.1.1). Catalysed by molybdopterin molybdotransferase: moeA1 (AACT_1591), moeA2 (AACT_1984), moeA3 (AACT_2657).

Tetrahydrofolate biosynthesis, GTP => THF (module M00126, partly present)
1) GTP => Formamidopyrimidine nucleoside triphosphate. Reaction R00428 (folE, AACT_2468), as in step 1 of module M00988.
2) Formamidopyrimidine nucleoside triphosphate => 2,5-Diaminopyrimidine nucleoside triphosphate. Reaction R05046 (folE, AACT_2468), as in step 2 of module M00988.
3) 2,5-Diaminopyrimidine nucleoside triphosphate => 2,5-Diamino-6-(5'-triphosphoryl-3',4'-trihydroxy-2'-oxopentyl)-amino-4-oxopyrimidine. Reaction R05048 (folE, AACT_2468), as in step 3 of module M00988.
4) 2,5-Diamino-6-(5'-triphosphoryl-3',4'-trihydroxy-2'-oxopentyl)-amino-4-oxopyrimidine => 7,8-Dihydroneopterin 3'-triphosphate. Reaction R04639 (folE, AACT_2468), as in step 4 of module M00988.
5) 7,8-Dihydroneopterin 3'-triphosphate => Dihydroneopterin phosphate. Reaction R04638. No gene is listed for this step.
6) Dihydroneopterin phosphate => 7,8-Dihydroneopterin. Reaction R04621. No gene is listed for this step.
7) 7,8-Dihydroneopterin => 6-(Hydroxymethyl)-7,8-dihydropterin. 7,8-Dihydroneopterin <=> Glycolaldehyde + 6-(Hydroxymethyl)-7,8-dihydropterin (R03504, EC 4.1.2.25). Catalysed by 7,8-dihydroneopterin aldolase/epimerase/oxygenase: folB (AACT_2686).
8) 6-(Hydroxymethyl)-7,8-dihydropterin => 6-Hydroxymethyl-7,8-dihydropterin diphosphate. ATP + 6-(Hydroxymethyl)-7,8-dihydropterin <=> AMP + 6-Hydroxymethyl-7,8-dihydropterin diphosphate (R03503, EC 2.7.6.3). Catalysed by 2-amino-4-hydroxy-6-hydroxymethyldihydropteridine diphosphokinase: folK (AACT_0739).
9) From the product of step 7: 6-(Hydroxymethyl)-7,8-dihydropterin => Dihydropteroate. 6-(Hydroxymethyl)-7,8-dihydropterin + 4-Aminobenzoate <=> Dihydropteroate + H2O (R03066, EC 2.5.1.15). Catalysed by dihydropteroate synthase: folP (AACT_1541).
10) From the product of step 8: 6-Hydroxymethyl-7,8-dihydropterin diphosphate => Dihydropteroate. 6-Hydroxymethyl-7,8-dihydropterin diphosphate + 4-Aminobenzoate <=> Diphosphate + Dihydropteroate (R03067, EC 2.5.1.15). Catalysed by dihydropteroate synthase: folP.
11) Dihydropteroate => Dihydrofolate. ATP + Dihydropteroate + L-Glutamate <=> ADP + Orthophosphate + Dihydrofolate (R02237, EC 6.3.2.12, 6.3.2.17). Catalysed by dihydrofolate synthase / folylpolyglutamate synthase: folC (AACT_0639).
12) Dihydrofolate <=> Tetrahydrofolate. Tetrahydrofolate + NAD+ <=> Dihydrofolate + NADH + H+ (R00936, EC 1.5.1.3). Catalysed by dihydrofolate reductase: folA (AACT_0477). Alternatively: Tetrahydrofolate + NADP+ <=> Dihydrofolate + NADPH + H+ (R00939, EC 1.5.1.3). Catalysed by dihydrofolate reductase: folA.

Further reactions
GTP => 2,5-Diamino-6-(5-phospho-D-ribosylamino)pyrimidin-4(3H)-one. GTP + 4 H2O <=> Formate + 2,5-Diamino-6-(5-phospho-D-ribosylamino)pyrimidin-4(3H)-one + 2 Orthophosphate (R00425, EC 3.5.4.25). Catalysed by GTP cyclohydrolase II: ribA1 (AACT_0188), ribA2 (AACT_1506); 3,4-dihydroxy 2-butanone 4-phosphate synthase / GTP cyclohydrolase II: ribAB (AACT_1521).
7,8-Dihydroneopterin 3'-triphosphate => 6-Pyruvoyltetrahydropterin. 7,8-Dihydroneopterin 3'-triphosphate <=> 6-Pyruvoyltetrahydropterin + Triphosphate (R04286, EC 4.2.3.12). Catalysed by 6-pyruvoyltetrahydropterin/6-carboxytetrahydropterin synthase: queD.
7,8-Dihydroneopterin => 7,8-Dihydroxanthopterin. 7,8-Dihydroneopterin + Oxygen <=> 7,8-Dihydroxanthopterin + Formate + Glycolaldehyde (R11037, EC 1.13.11.81). Catalysed by 7,8-dihydroneopterin aldolase/epimerase/oxygenase: folB.
7,8-Dihydroneopterin <=> 7,8-Dihydromonapterin (R11073, EC 5.1.99.8). Catalysed by 7,8-dihydroneopterin aldolase/epimerase/oxygenase: folB.
Dihydrofolate <=> Folate. Dihydrofolate + NAD+ <=> Folate + NADH + H+ (R02235, EC 1.5.1.3). Catalysed by dihydrofolate reductase: folA.
Folate => Tetrahydrofolate. Tetrahydrofolate + 2 NAD+ <=> Folate + 2 NADH + 2 H+ (R00937, EC 1.5.1.3). Catalysed by dihydrofolate reductase: folA.
Tetrahydrofolate <=> THF-L-glutamate. ATP + Tetrahydrofolate + L-Glutamate <=> ADP + Orthophosphate + THF-L-glutamate (R00942, EC 6.3.2.17). Catalysed by dihydrofolate synthase / folylpolyglutamate synthase: folC.
Folate => Tetrahydrofolate. Tetrahydrofolate + 2 NADP+ <=> Folate + 2 NADPH + 2 H+ (R00940, EC 1.5.1.3). Catalysed by dihydrofolate reductase: folA.
Dihydrofolate <=> Folate. Dihydrofolate + NADP+ <=> Folate + NADPH + H+ (R02236, EC 1.5.1.3). Catalysed by dihydrofolate reductase: folA.
7,8-Dihydrobiopterin => Tetrahydrobiopterin. Tetrahydrobiopterin + NADP+ <=> 7,8-Dihydrobiopterin + NADPH + H+ (R11765, EC 1.5.1.3). Catalysed by dihydrofolate reductase: folA.
Molybdoenzyme molybdenum cofactor => Guanylyl molybdenum cofactor. Molybdoenzyme molybdenum cofactor + GTP <=> Guanylyl molybdenum cofactor + Diphosphate (R11581, EC 2.7.7.77). Catalysed by molybdenum cofactor guanylyltransferase: mobA (AACT_0257).
Molybdoenzyme molybdenum cofactor => Cytidylyl molybdenum cofactor. Molybdoenzyme molybdenum cofactor + CTP <=> Cytidylyl molybdenum cofactor + Diphosphate (R11582, EC 2.7.7.76). Catalysed by molybdenum cofactor cytidylyltransferase: AACT_0043.
Chorismate => 4-Amino-4-deoxychorismate. Chorismate + L-Glutamine <=> 4-Amino-4-deoxychorismate + L-Glutamate (R01716, EC 2.6.1.85). Catalysed by para-aminobenzoate synthetase component I: pabB (AACT_0447).
4-Amino-4-deoxychorismate => 4-Aminobenzoate. 4-Amino-4-deoxychorismate <=> 4-Aminobenzoate + Pyruvate (R05553, EC 4.1.3.38). Catalysed by 4-amino-4-deoxychorismate lyase: AACT_0448.
THF-polyglutamate <=> THF-polyglutamate. ATP + THF-polyglutamate(n) + L-Glutamate <=> ADP + Orthophosphate + THF-polyglutamate(n+1) (R04241, EC 6.3.2.17). Catalysed by dihydrofolate synthase / folylpolyglutamate synthase: folC.

Compounds on the reference map, across all species
GTP; Tetrahydrofolate; 5-Phospho-alpha-D-ribose 1-diphosphate; 4-Hydroxybenzoate; Chorismate; Glycolaldehyde; Dihydrobiopterin; Tetrahydrobiopterin; Dihydrofolate; Folate; 4-Aminobenzoate; Sepiapterin; Dihydropteroate; 5,6,7,8-Tetrahydromethanopterin; 6-(Hydroxymethyl)-7,8-dihydropterin; 2,5-Diamino-6-(5-phospho-D-ribosylamino)pyrimidin-4(3H)-one; Pyrimidodiazepine; 7,8-Dihydrobiopterin; THF-polyglutamate; 6-Pyruvoyltetrahydropterin; 6-Lactoyl-5,6,7,8-tetrahydropterin; 6-Hydroxymethyl-7,8-dihydropterin diphosphate; 7,8-Dihydroneopterin; 7,8-Dihydroneopterin 3'-triphosphate; Formamidopyrimidine nucleoside triphosphate; 2,5-Diaminopyrimidine nucleoside triphosphate; Molybdopterin; Dihydroneopterin phosphate; Neopterin; 7,8-Dihydromethanopterin; 2,5-Diamino-6-(5'-triphosphoryl-3',4'-trihydroxy-2'-oxopentyl)-amino-4-oxopyrimidine; Biopterin; THF-L-glutamate; 4-Amino-4-deoxychorismate; 4a-Hydroxytetrahydrobiopterin; 7-Cyano-7-carbaguanine; 7-Aminomethyl-7-carbaguanine; Molybdoenzyme molybdenum cofactor; Precursor Z; Tetrahydrosarcinapterin; Adenylated molybdopterin; Guanylyl molybdenum cofactor; 6-Carboxy-5,6,7,8-tetrahydropterin; 7-Carboxy-7-carbaguanine; L-threo-Tetrahydrobiopterin; 4-(beta-D-Ribofuranosyl)aniline 5'-phosphate; N-[(7,8-Dihydropterin-6-yl)methyl]-4-(beta-D-ribofuranosyl)aniline 5'-phosphate; 7,8-Dihydroneopterin 2'-phosphate; 7,8-Dihydroneopterin 2',3'-cyclic phosphate; 5,6,7,8-Tetrahydromonapterin; 7,8-Dihydromonapterin; 7,8-Dihydroxanthopterin; 7,8-Dihydromonapterin 3'-triphosphate; 4-(beta-D-Ribofuranosyl)phenol 5'-phosphate; (8S)-3',8-Cyclo-7,8-dihydroguanosine 5'-triphosphate; Cytidylyl molybdenum cofactor; Thio-molybdenum cofactor; 6-(1'-Hydroxy-2'-oxopropyl)-tetrahydropterin

Modules complete in this genome
Molybdenum cofactor biosynthesis, GTP => molybdenum cofactor (M00880)
PreQ1 biosynthesis, GTP => 7-Aminomethyl-7-deazaguanine (M00988)

Related pathways
Purine metabolism; Benzoate degradation; Phenylalanine, tyrosine and tryptophan biosynthesis; One carbon pool by folate; Methane metabolism
